Organism: Tarenaya hassleriana
Source: MapMan bin assignment (PLAZA 5.0)

Genes assigned to this bin (1):
- THA.LOC104798522

MapMan bin: Vesicle trafficking > Golgi-ER retrograde trafficking > vesicle tethering > COG tethering complex > component COG6
Identifier: 22.2.3.1.6
Parent bin: Vesicle trafficking > Golgi-ER retrograde trafficking > vesicle tethering > COG tethering complex
